RNA polymerase - Pseudomonas denitrificans (nom. rej.)
KEGG pathway pden03020
Organism: Pseudomonas denitrificans (nom. rej.) (Prokaryotes > Bacteria > other Gammaproteobacteria > Halopseudomonas)
Derived from the reference map by orthology, which does not show that the pathway is active here.
Class: Genetic Information Processing > Transcription

Genes:
  rpoB (F1C79_28235): DNA-directed RNA polymerase subunit beta [K03043; EC 2.7.7.6]
  rpoC (F1C79_28240): DNA-directed RNA polymerase subunit beta' [K03046; EC 2.7.7.6]
  rpoA (F1C79_28395): DNA-directed RNA polymerase subunit alpha [K03040; EC 2.7.7.6]
  rpoZ (F1C79_23410): DNA-directed RNA polymerase subunit omega [K03060; EC 2.7.7.6]
